MapMan bin: Coenzyme metabolism > chlorophyll metabolism > chlorophyll biosynthesis > chlorophyllide a oxygenase (CAO)
Species: Davidia involucrata
Database: MapMan bin assignment (PLAZA 5.0)
Identifier: 7.13.1.6
Parent bin: Coenzyme metabolism > chlorophyll metabolism > chlorophyll biosynthesis

Genes assigned to this bin (2):
- Dinv07215
- Dinv27308
